Selenocompound metabolism - Pannonibacter phragmitetus
KEGG pathway pphr00450
Organism: Pannonibacter phragmitetus (Prokaryotes > Bacteria > Alphaproteobacteria > Pannonibacter)
Derived from the reference map by orthology, which does not show that the pathway is active here.
Class: Metabolism > Metabolism of other amino acids

[Reactions]
L-Selenocysteine => L-Alanine + Hydrogen selenide. L-Selenocysteine + Reduced acceptor <=> Hydrogen selenide + L-Alanine + Acceptor (R03599, EC 4.4.1.16). Catalysed by cysteine desulfurase / selenocysteine lyase: APZ00_19075.
Selenate => Adenylyl selenate. ATP + Selenate <=> Diphosphate + Adenylyl selenate (R04929, EC 2.7.7.4). Catalysed by bifunctional enzyme CysN/CysC: APZ00_22460; sulfate adenylyltransferase subunit 2: APZ00_22465.
L-Selenocystathionine => Selenohomocysteine. L-Selenocystathionine + H2O <=> Selenohomocysteine + Ammonia + Pyruvate (R04941, EC 4.4.1.13). Catalysed by cysteine-S-conjugate beta-lyase: APZ00_20730, APZ00_24575.
Selenohomocysteine => L-Selenomethionine. Selenohomocysteine + 5-Methyltetrahydropteroyltri-L-glutamate <=> L-Selenomethionine + Tetrahydropteroyltri-L-glutamate (R09365, EC 2.1.1.13, 2.1.1.14). Catalysed by 5-methyltetrahydrofolate--homocysteine methyltransferase: APZ00_14215; 5-methyltetrahydropteroyltriglutamate--homocysteine methyltransferase: APZ00_23905.
L-Selenomethionine => Selenomethionyl-tRNA(Met). ATP + L-Selenomethionine + tRNA(Met) <=> AMP + Diphosphate + Selenomethionyl-tRNA(Met) (R04773, EC 6.1.1.10). Catalysed by methionyl-tRNA synthetase: APZ00_18340.
Selenite => Hydrogen selenide. Hydrogen selenide + 3 NADP+ + 3 H2O <=> Selenite + 3 NADPH + 5 H+ (R03596, EC 1.8.1.9). Catalysed by thioredoxin reductase (NADPH): APZ00_13770.
Methylselenic acid => Methaneselenol. 2 NADPH + 2 H+ + Methylselenic acid <=> 2 NADP+ + 2 H2O + Methaneselenol (R09372, EC 1.8.1.9). Catalysed by thioredoxin reductase (NADPH): APZ00_13770.
